Limonene and pinene degradation in Coccidioides immitis (strain RS)
Subsystem of Path2Models BMID000000141846, a genome-scale metabolic model of Coccidioides immitis (strain RS). It holds 1 reaction and 2 genes.
The model assigns no subsystems; reactions are grouped by the KEGG pathway of their KEGG reaction, so a group may be only a fragment of its pathway. Arrows are two-way because the pipeline did not curate directions.

reaction | equation | compartment | EC | gene rule | PMID
MNXR4546_i: Aldehyde:NAD+ oxidoreductase | H2O + perillyl aldehyde + NAD(+) <-> 2 H(+) + NADH(2-) + perillate | intracellular | 1.2.1.3 | CIMG_09637 or CIMG_09805 | -

Genes: CIMG_09637, CIMG_09805